Organism: Actinoplanes friuliensis DSM 7358, genome GCF_000494755.1 (Actinomycetota); 7 of 16 orthologous groups of one pathway present.

- RpoA, DNA-directed RNA polymerase, alpha subunit/40 kD subunit (COG0202): AFR_RS04710 (WP_023358222.1, 340 aa)
- RpoB, DNA-directed RNA polymerase, beta subunit/140 kD subunit (COG0085): AFR_RS04515 (WP_023358154.1, 1146 aa)
- RpoC, DNA-directed RNA polymerase, beta' subunit/160 kD subunit (COG0086): AFR_RS04520 (WP_023358156.1, 1296 aa)
- RpoD, DNA-directed RNA polymerase, sigma subunit (sigma70/sigma32) (COG0568): AFR_RS07165 (WP_041840672.1, 333 aa), AFR_RS35505 (WP_023561657.1, 523 aa), AFR_RS35595 (WP_041843168.1, 318 aa)
- RpoE, DNA-directed RNA polymerase specialized sigma subunit, sigma24 family (COG1595): AFR_RS00130 (WP_202964011.1, 170 aa), AFR_RS00360 (WP_238547216.1, 172 aa), AFR_RS00625 (WP_041840484.1, 160 aa), AFR_RS01440 (WP_023357510.1, 168 aa), AFR_RS01460 (WP_023357514.1, 175 aa), AFR_RS01790 (WP_023357580.1, 171 aa), AFR_RS02235 (WP_238547323.1, 150 aa), AFR_RS02420 (WP_238547324.1, 167 aa), AFR_RS02465 (WP_041840541.1, 173 aa), AFR_RS02475 (WP_052359299.1, 174 aa), AFR_RS02890 (WP_041840556.1, 165 aa), AFR_RS03010 (WP_023357823.1, 176 aa), AFR_RS03695 (WP_202963971.1, 316 aa), AFR_RS04265 (WP_052359320.1, 170 aa), AFR_RS06575 (WP_023359119.1, 179 aa), AFR_RS06780 (WP_023359158.1, 173 aa), AFR_RS07340 (WP_023359270.1, 289 aa), AFR_RS08440 (WP_023359490.1, 186 aa), AFR_RS08810 (WP_023359564.1, 152 aa), AFR_RS09620 (WP_041840733.1, 183 aa), AFR_RS10295 (WP_023360096.1, 284 aa), AFR_RS10700 (WP_023360257.1, 194 aa), AFR_RS12490 (WP_084297991.1, 186 aa), AFR_RS12875 (WP_023360901.1, 177 aa), AFR_RS12975 (WP_041840827.1, 309 aa), AFR_RS13030 (WP_052359703.1, 181 aa), AFR_RS13365 (WP_023360999.1, 182 aa), AFR_RS13615 (WP_023361050.1, 190 aa), AFR_RS14105 (WP_148308279.1, 186 aa), AFR_RS14120 (WP_023361150.1, 196 aa), AFR_RS14495 (WP_041842200.1, 184 aa), AFR_RS14560 (WP_023361235.1, 320 aa), AFR_RS15000 (WP_023361324.1, 547 aa), AFR_RS15015 (WP_023361327.1, 507 aa), AFR_RS15340 (WP_023361392.1, 176 aa), AFR_RS16505 (WP_023361641.1, 169 aa), AFR_RS16890 (WP_023361731.1, 172 aa), AFR_RS17175 (WP_023361847.1, 176 aa), AFR_RS17530 (WP_023361988.1, 195 aa), AFR_RS17855 (WP_023362113.1, 174 aa), AFR_RS19055 (WP_023362427.1, 175 aa), AFR_RS19290 (WP_023362468.1, 160 aa), AFR_RS20160 (WP_023362642.1, 185 aa), AFR_RS20190 (WP_041842455.1, 172 aa), AFR_RS21055 (WP_023362821.1, 190 aa), AFR_RS21390 (WP_023362888.1, 163 aa), AFR_RS22320 (WP_023363074.1, 190 aa), AFR_RS23000 (WP_238547122.1, 291 aa), AFR_RS23605 (WP_041842609.1, 294 aa), AFR_RS24015 (WP_023363632.1, 168 aa), AFR_RS24060 (WP_023363641.1, 188 aa), AFR_RS24225 (WP_023363674.1, 165 aa), AFR_RS24765 (WP_023363780.1, 172 aa), AFR_RS24855 (WP_023363798.1, 186 aa), AFR_RS24950 (WP_202963948.1, 311 aa), AFR_RS25255 (WP_023363878.1, 190 aa), AFR_RS25285 (WP_041841114.1, 302 aa), AFR_RS25450 (WP_023363920.1, 164 aa), AFR_RS26415 (WP_023364298.1, 316 aa), AFR_RS27070 (WP_023364554.1, 165 aa), AFR_RS27205 (WP_023560015.1, 167 aa), AFR_RS28390 (WP_023560251.1, 172 aa), AFR_RS28600 (WP_023560293.1, 321 aa), AFR_RS31305 (WP_023560825.1, 161 aa), AFR_RS31945 (WP_041841295.1, 621 aa), AFR_RS32525 (WP_023561065.1, 175 aa), AFR_RS33095 (WP_023561183.1, 202 aa), AFR_RS34275 (WP_023561416.1, 166 aa), AFR_RS34455 (WP_041843126.1, 175 aa), AFR_RS34475 (WP_023561456.1, 182 aa), AFR_RS34505 (WP_023561462.1, 180 aa), AFR_RS35070 (WP_041841376.1, 225 aa), AFR_RS36525 (WP_023561862.1, 167 aa), AFR_RS36650 (WP_023561887.1, 170 aa), AFR_RS37930 (WP_023562136.1, 206 aa), AFR_RS37935 (WP_023562137.1, 171 aa), AFR_RS37965 (WP_023562143.1, 165 aa), AFR_RS38310 (WP_063749660.1, 260 aa), AFR_RS38780 (WP_023562304.1, 286 aa), AFR_RS38835 (WP_023562315.1, 313 aa), AFR_RS39485 (WP_023562447.1, 263 aa), AFR_RS40400 (WP_238547433.1, 285 aa), AFR_RS41010 (WP_023562748.1, 294 aa), AFR_RS43115 (WP_023563162.1, 173 aa), AFR_RS43150 (WP_023563168.1, 243 aa), AFR_RS45665 (WP_023562728.1, 45 aa)
- RpoZ, DNA-directed RNA polymerase, subunit K/omega (COG1758): AFR_RS30735 (WP_015623990.1, 87 aa)
- FliA, DNA-directed RNA polymerase specialized sigma subunit (COG1191): AFR_RS03150 (WP_023357853.1, 268 aa), AFR_RS16710 (WP_238547367.1, 241 aa), AFR_RS17655 (WP_023362036.1, 236 aa), AFR_RS21455 (WP_023362901.1, 286 aa), AFR_RS26935 (WP_041841163.1, 370 aa), AFR_RS27180 (WP_238547393.1, 237 aa), AFR_RS31085 (WP_023560782.1, 300 aa), AFR_RS32000 (WP_023560965.1, 305 aa), AFR_RS32015 (WP_023560968.1, 282 aa)
Not found in this genome: RpoE (COG3343), RpoEps (COG5503), RpoF (COG1460), RpoN (COG1508), RPB5 (COG2012), RPB7 (COG1095), RPB9 (COG1594), RPB11 (COG1761), RPC10 (COG1996)

Pathway or system: RNA polymerase.
